UDP-alpha-D-xylose biosynthesis in Aspergillus chevalieri

Class: Nucleotide-sugar biosynthesis. Proteins placed by automatic annotation (unreviewed entries).

Sub-pathway: UDP-alpha-D-xylose from UDP-alpha-D-glucuronate
Step 1 of 1: UDP-glucuronate decarboxylase (EC 4.1.1.35). Genes: UXS1_2 (ACHE_51075S, A0A7R7VSB0), UXS1_1 (ACHE_40020S, A0A7R7ZNE1)
  UDP-alpha-D-glucuronate + H(+) = UDP-alpha-D-xylose + CO2 [RHEA:23916]
